XMP biosynthesis via de novo pathway in Rhodoluna lacicola

Class: Purine metabolism. Proteins placed by automatic annotation (unreviewed entries).

Sub-pathway: XMP from IMP
Step 1 of 1: IMP dehydrogenase (EC 1.1.1.205). Genes: guaB (Rhola_00011910, A0A060JP68)
  IMP + NAD(+) + H2O = XMP + NADH + H(+) [RHEA:11708]
